One subsystem of 2490857.3 (emmamglass/ProbioticsAndWomensHealth), a genome-scale metabolic model of Lautropia dentalis: 9 reactions and 26 genes.
The model file names no subsystems; reactions are grouped by the subsystem or pathway that their identifiers have in BiGG, VMH, KEGG or MetaCyc, so a group may be only a fragment of its pathway.
Identifiers like siw:GH266_02570 are KEGG genes, often of other species, which seem to stand in for this genome's matching genes.

1. Phosphoglycolate Phosphatase, Glyoxysomal, EC 3.1.3.18
   2-Phosphoglycolate + H2O -> Glycolate + Phosphate  (cytosol)
   Genes: siw:GH266_02570 or sphq:BWQ93_04590 or lmir:NCTC12852_00024 or lmir:NCTC12852_01983 or chj:NCTC10426_02401

2. (S)-2-Hydroxy-Acid Oxidase, EC 1.1.3.15
   O2 + Glycolate -> H2O2 + Glyoxalate  (cytosol)
   Genes: lmir:NCTC12852_00990 or lmir:NCTC12852_00992 or hsr:HSBAA_52080 or taa:NMY3_00470 or lmir:NCTC12852_00991

3. ICL, EC 4.1.3.1
   D-threo-Isocitric acid <-> Glyoxalate + Succinate  (cytosol)
   Genes: lmir:NCTC12852_02099

4. Formyltetrahydrofolate Hydrolase, EC 3.5.1.10
   10-Formyltetrahydrofolate + H2O <-> Formate + H+ + Tetrahydrofolate  (cytosol)
   Genes: lmir:NCTC12852_01249

5. Nad+ Oxidoreductase, EC 1.17.1.9, 1.2.1.2
   Formate + NAD -> NADH + CO2  (cytosol)
   Genes: rge:RGE_11420 or lmir:NCTC12852_01065 or colw:A3Q33_18170 or lmir:NCTC12852_01066

6. Aminomethyltransferase, EC 1.4.4.2, 1.8.1.4, 2.1.2.10
   NAD + Glycine + Tetrahydrofolate <-> NADH + CO2 + NH3 + 5-10-Methylenetetrahydrofolate  (cytosol)
   Genes: lmir:NCTC12852_01822 or lmir:NCTC12852_01582 or lmir:NCTC12852_00987 or lmir:NCTC12852_00989 or hje:HacjB3_13565 or lmir:NCTC12852_00988

7. Glycolaldehyde Dehydrogenase, EC 1.2.1.21
   Glycolaldehyde + H2O + NAD -> NADH + 2 H+ + Glycolate  (cytosol)
   Genes: dac:Daci_0293

8. CAT, EC 1.11.1.21, 1.11.1.6
   2 H2O2 -> 2 H2O + O2  (cytosol)
   Genes: rsa:RSal33209_0845 or lmir:NCTC12852_02068

9. Hydroxypyruvate Aldose-Ketose-Isomerase, EC 5.3.1.22
   Hydroxypyruvate <-> Tartronate semialdehyde  (cytosol)
   Genes: dar:Daro_3317

Genes: siw:GH266_02570, sphq:BWQ93_04590, lmir:NCTC12852_00024, lmir:NCTC12852_01983, chj:NCTC10426_02401, rge:RGE_11420, lmir:NCTC12852_01065, colw:A3Q33_18170, lmir:NCTC12852_01066, lmir:NCTC12852_01249, dac:Daci_0293, lmir:NCTC12852_01822, lmir:NCTC12852_01582, lmir:NCTC12852_00987, lmir:NCTC12852_00989, hje:HacjB3_13565, lmir:NCTC12852_00988, lmir:NCTC12852_02099, lmir:NCTC12852_00990, lmir:NCTC12852_00992, hsr:HSBAA_52080, taa:NMY3_00470, lmir:NCTC12852_00991, rsa:RSal33209_0845, lmir:NCTC12852_02068, dar:Daro_3317

Subsystem: Glyoxylate and dicarboxylate metabolism